Organism: Gordonia asplenii. Proteins placed by automatic annotation (unreviewed entries).

Sub-pathway: S-adenosyl-L-methionine from L-methionine
Step 1 of 1: methionine adenosyltransferase (EC 2.5.1.6). Genes: metK (HH308_04335, A0A848KQ25)
  L-methionine + ATP + H2O = S-adenosyl-L-methionine + phosphate + diphosphate [RHEA:21080]

Pathway: S-adenosyl-L-methionine biosynthesis (amino-acid biosynthesis) in Gordonia asplenii.
